Organism: Petunia axillaris
Source: MapMan bin assignment (PLAZA 5.0)

Genes assigned to this bin (9):
Peaxi162Scf00177g00814 Peaxi162Scf00420g00444 Peaxi162Scf00128g01038 Peaxi162Scf00536g00311 Peaxi162Scf00391g00320 Peaxi162Scf00089g00431 Peaxi162Scf01517g00134 Peaxi162Scf00700g00142 Peaxi162Scf01024g00010

MapMan bin: Nucleotide metabolism > purines > phosphotransfers > adenylate kinase
Identifier: 6.1.4.1
Parent bin: Nucleotide metabolism > purines > phosphotransfers
